Pathway: Phosphatidylinositol signaling system - Molothrus aeneus (bronzed cowbird)
KEGG pathway maen04070
Organism: Molothrus aeneus (bronzed cowbird) (Eukaryotes > Animals > Birds > Passeriformes)
Projected from a reference pathway through KEGG orthologs, so not all of it need apply to this organism.
Only part of this genome's gene assignments is listed here.
Class: Environmental Information Processing > Signal transduction

Reactions
* 1D-myo-Inositol 3-phosphate => myo-Inositol. 1D-myo-Inositol 3-phosphate + H2O <=> myo-Inositol + Orthophosphate (R01187, EC 3.1.3.25). Catalysed by myo-inositol-1(or 4)-monophosphatase: IMPA2 (136563850), IMPA1 (136565573).
* 1-Phosphatidyl-D-myo-inositol => 1,2-Diacyl-sn-glycerol + Inositol 1-phosphate. 1-Phosphatidyl-D-myo-inositol + H2O <=> Inositol 1-phosphate + 1,2-Diacyl-sn-glycerol (R03332, EC 3.1.4.11). Catalysed by phosphatidylinositol phospholipase C, gamma-1: PLCG1 (136564015), 136567423; phosphatidylinositol phospholipase C, delta: PLCD1 (136557109), PLCD4 (136558764), PLCD3 (136567145); phosphatidylinositol phospholipase C, beta: PLCB4 (136554198), PLCB1 (136554199), PLCB2 (136557681); phosphatidylinositol phospholipase C, gamma-2: PLCG2 (136561128).
* Inositol 1-phosphate => myo-Inositol. Inositol 1-phosphate + H2O <=> myo-Inositol + Orthophosphate (R01185, EC 3.1.3.25). Catalysed by myo-inositol-1(or 4)-monophosphatase: IMPA2, IMPA1.
* 1,2-Diacyl-sn-glycerol => Phosphatidate. ATP + 1,2-Diacyl-sn-glycerol <=> ADP + Phosphatidate (R02240, EC 2.7.1.107). Catalysed by diacylglycerol kinase (ATP): DGKI (136556610), DGKZ (136557504), DGKB (136559079), 136560527, DGKD (136560913), DGKK (136562493), DGKE (136566661), DGKQ (136569353), DGKH (136571022).
* 1-Phosphatidyl-D-myo-inositol => 1-Phosphatidyl-1D-myo-inositol 4-phosphate. ATP + 1-Phosphatidyl-D-myo-inositol <=> ADP + 1-Phosphatidyl-1D-myo-inositol 4-phosphate (R03361, EC 2.7.1.67). Catalysed by phosphatidylinositol 4-kinase A: PI4KA (136564401); phosphatidylinositol 4-kinase B: PI4KB (136568160).
* 1-Phosphatidyl-1D-myo-inositol 4-phosphate => 1-Phosphatidyl-D-myo-inositol 4,5-bisphosphate. ATP + 1-Phosphatidyl-1D-myo-inositol 4-phosphate <=> ADP + 1-Phosphatidyl-D-myo-inositol 4,5-bisphosphate (R03469, EC 2.7.1.68). Catalysed by 1-phosphatidylinositol-4-phosphate 5-kinase: PIP5K1C (136567095), PIP5K1B (136569178).
* 1-Phosphatidyl-D-myo-inositol 4,5-bisphosphate => D-myo-Inositol 1,4,5-trisphosphate + 1,2-Diacyl-sn-glycerol. 1-Phosphatidyl-D-myo-inositol 4,5-bisphosphate + H2O <=> D-myo-Inositol 1,4,5-trisphosphate + 1,2-Diacyl-sn-glycerol (R03435, EC 3.1.4.11). Catalysed by phosphatidylinositol phospholipase C, gamma-1: PLCG1, 136567423; phosphatidylinositol phospholipase C, delta: PLCD1, PLCD4, PLCD3; phosphatidylinositol phospholipase C, beta: PLCB4, PLCB1, PLCB2; phosphatidylinositol phospholipase C, gamma-2: PLCG2.
* myo-Inositol 4-phosphate => myo-Inositol. myo-Inositol 4-phosphate + H2O <=> myo-Inositol + Orthophosphate (R01186, EC 3.1.3.25). Catalysed by myo-inositol-1(or 4)-monophosphatase: IMPA2, IMPA1.
* D-myo-Inositol 1,4,5-trisphosphate => 1D-myo-Inositol 1,3,4,5-tetrakisphosphate. ATP + D-myo-Inositol 1,4,5-trisphosphate <=> ADP + 1D-myo-Inositol 1,3,4,5-tetrakisphosphate (R03433, EC 2.7.1.127). Catalysed by 1D-myo-inositol-triphosphate 3-kinase: ITPKB (136554336), ITPKA (136557967).
* 1D-myo-Inositol 1,3,4-trisphosphate => 1D-myo-Inositol 1,3,4,6-tetrakisphosphate. ATP + 1D-myo-Inositol 1,3,4-trisphosphate <=> ADP + 1D-myo-Inositol 1,3,4,6-tetrakisphosphate (R03429, EC 2.7.1.159). Catalysed by inositol-1,3,4-trisphosphate 5/6-kinase / inositol-tetrakisphosphate 1-kinase: ITPK1 (136557788).
* 1D-myo-Inositol 1,3,4,6-tetrakisphosphate => 1D-myo-Inositol 1,3,4,5,6-pentakisphosphate. ATP + 1D-myo-Inositol 1,3,4,6-tetrakisphosphate <=> ADP + 1D-myo-Inositol 1,3,4,5,6-pentakisphosphate (R03478, EC 2.7.1.140). Catalysed by inositol-polyphosphate multikinase: IPMK (136559271).
* 1D-myo-Inositol 1,3,4,5,6-pentakisphosphate => Phytic acid. Phytic acid + ADP <=> 1D-myo-Inositol 1,3,4,5,6-pentakisphosphate + ATP (R05202, EC 2.7.1.158). Catalysed by inositol-pentakisphosphate 2-kinase: IPPK (136561703).
* Phytic acid => 1-Diphosinositol pentakisphosphate. ATP + Phytic acid <=> ADP + 1-Diphosinositol pentakisphosphate (R05799, EC 2.7.4.24). Catalysed by inositol-hexakisphosphate/diphosphoinositol-pentakisphosphate 1-kinase: PPIP5K1 (136562183), PPIP5K2 (136569351).
* 1-Diphosinositol pentakisphosphate => 1D-myo-Inositol 1,5-bis(diphosphate) 2,3,4,6-tetrakisphosphate. ATP + 1-Diphosinositol pentakisphosphate <=> ADP + 1D-myo-Inositol 1,5-bis(diphosphate) 2,3,4,6-tetrakisphosphate (R10548, EC 2.7.4.21). Catalysed by inositol-hexakisphosphate 5-kinase: IP6K1 (136561584), IP6K2 (136561705).
* Phytic acid => 5-PP-InsP5. ATP + Phytic acid <=> ADP + 5-PP-InsP5 (R09087, EC 2.7.4.21). Catalysed by inositol-hexakisphosphate 5-kinase: IP6K1, IP6K2.
* 5-PP-InsP5 => 1D-myo-Inositol 1,5-bis(diphosphate) 2,3,4,6-tetrakisphosphate. ATP + 5-PP-InsP5 <=> ADP + 1D-myo-Inositol 1,5-bis(diphosphate) 2,3,4,6-tetrakisphosphate (R08964, EC 2.7.4.24). Catalysed by inositol-hexakisphosphate/diphosphoinositol-pentakisphosphate 1-kinase: PPIP5K1, PPIP5K2.
* 1D-myo-Inositol 1,3,4-trisphosphate => D-myo-Inositol 1,3-bisphosphate. 1D-myo-Inositol 1,3,4-trisphosphate + H2O <=> D-myo-Inositol 1,3-bisphosphate + Orthophosphate (R10950, EC 3.1.3.66). Catalysed by inositol polyphosphate-4-phosphatase: INPP4A (136553577), INPP4B (136556327).
* D-myo-Inositol 1,3-bisphosphate => Inositol 1-phosphate. D-myo-Inositol 1,3-bisphosphate + H2O <=> Inositol 1-phosphate + Orthophosphate (R03330, EC 3.1.3.64). Catalysed by myotubularin: MTM1 (136562554).
* 1D-myo-Inositol 1,3,4,5-tetrakisphosphate => 1D-myo-Inositol 1,3,4,5,6-pentakisphosphate. ATP + 1D-myo-Inositol 1,3,4,5-tetrakisphosphate <=> ADP + 1D-myo-Inositol 1,3,4,5,6-pentakisphosphate (R10953, EC 2.7.1.151). Catalysed by inositol-polyphosphate multikinase: IPMK.
* D-myo-Inositol 1,4,5-trisphosphate => 1D-myo-Inositol 1,4,5,6-tetrakisphosphate. ATP + D-myo-Inositol 1,4,5-trisphosphate <=> ADP + 1D-myo-Inositol 1,4,5,6-tetrakisphosphate (R05800, EC 2.7.1.151). Catalysed by inositol-polyphosphate multikinase: IPMK.
* 1D-myo-Inositol 1,4,5,6-tetrakisphosphate => 1D-myo-Inositol 1,3,4,5,6-pentakisphosphate. ATP + 1D-myo-Inositol 1,4,5,6-tetrakisphosphate <=> ADP + 1D-myo-Inositol 1,3,4,5,6-pentakisphosphate (R05801, EC 2.7.1.151). Catalysed by inositol-polyphosphate multikinase: IPMK.
* 1-Phosphatidyl-D-myo-inositol 4,5-bisphosphate => 1-Phosphatidyl-1D-myo-inositol 4-phosphate. 1-Phosphatidyl-D-myo-inositol 4,5-bisphosphate + H2O <=> 1-Phosphatidyl-1D-myo-inositol 4-phosphate + Orthophosphate (R04404, EC 3.1.3.36). Catalysed by inositol polyphosphate 5-phosphatase INPP5B/F: OCRL (136562548), INPP5B (136565847); inositol polyphosphate 5-phosphatase INPP5E: INPP5E (136564804); synaptojanin: SYNJ2 (136554717), SYNJ1 (136571441).
* 1-Phosphatidyl-1D-myo-inositol 4-phosphate => 1-Phosphatidyl-1D-myo-inositol 3,4-bisphosphate. ATP + 1-Phosphatidyl-1D-myo-inositol 4-phosphate <=> ADP + 1-Phosphatidyl-1D-myo-inositol 3,4-bisphosphate (R05795, EC 2.7.1.154). Catalysed by phosphatidylinositol-4-phosphate 3-kinase: PIK3C2G (136556763), PIK3C2A (136557915), PIK3C2B (136566264); phosphoinositide-3-kinase regulatory subunit alpha/beta/delta: PIK3R3 (136559816), PIK3R2 (136566850), PIK3R1 (136568695).
* 1-Phosphatidyl-1D-myo-inositol 3,4-bisphosphate => 1-Phosphatidyl-1D-myo-inositol 3-phosphate. D-myo-Inositol 3,4-bisphosphate + H2O <=> 1D-myo-Inositol 3-phosphate + Orthophosphate (R04372, EC 3.1.3.66). Catalysed by inositol polyphosphate-4-phosphatase: INPP4A, INPP4B.
* 1-Phosphatidyl-1D-myo-inositol 3-phosphate => 1-Phosphatidyl-D-myo-inositol. 1-Phosphatidyl-1D-myo-inositol 3-phosphate + H2O <=> 1-Phosphatidyl-D-myo-inositol + Orthophosphate (R03363, EC 3.1.3.64, 3.1.3.67). Catalysed by myotubularin: MTM1; phosphatidylinositol-3,4,5-trisphosphate 3-phosphatase and dual-specificity protein phosphatase PTEN: PTEN (136559249).
* 1-Phosphatidyl-D-myo-inositol => 1-Phosphatidyl-1D-myo-inositol 3-phosphate. ATP + 1-Phosphatidyl-D-myo-inositol <=> ADP + 1-Phosphatidyl-1D-myo-inositol 3-phosphate (R03362, EC 2.7.1.137, 2.7.1.154). Catalysed by phosphatidylinositol 3-kinase: PIK3C3 (136569079); phosphatidylinositol-4-phosphate 3-kinase: PIK3C2G, PIK3C2A, PIK3C2B; phosphoinositide-3-kinase regulatory subunit alpha/beta/delta: PIK3R3, PIK3R2, PIK3R1.
* 1-Phosphatidyl-1D-myo-inositol 3-phosphate => 1-Phosphatidyl-1D-myo-inositol 3,5-bisphosphate. ATP + 1-Phosphatidyl-1D-myo-inositol 3-phosphate <=> ADP + 1-Phosphatidyl-1D-myo-inositol 3,5-bisphosphate (R05802, EC 2.7.1.150). Catalysed by 1-phosphatidylinositol-3-phosphate 5-kinase: PIKFYVE (136558662).
* 1-Phosphatidyl-1D-myo-inositol 3,5-bisphosphate => 1-Phosphatidyl-1D-myo-inositol 5-phosphate. 1-Phosphatidyl-1D-myo-inositol 3,5-bisphosphate + H2O <=> 1-Phosphatidyl-1D-myo-inositol 5-phosphate + Orthophosphate (R10928, EC 3.1.3.95). Catalysed by myotubularin: MTM1; myotubularin-related protein 1/2: MTMR2 (136553306), MTMR1 (136562571); myotubularin-related protein 3/4: MTMR3 (136564156), MTMR4 (136565000); myotubularin-related protein 14: MTMR14 (136561568).
* 1-Phosphatidyl-1D-myo-inositol 5-phosphate => 1-Phosphatidyl-D-myo-inositol 4,5-bisphosphate. ATP + 1-Phosphatidyl-1D-myo-inositol 5-phosphate <=> ADP + 1-Phosphatidyl-D-myo-inositol 4,5-bisphosphate (R05803, EC 2.7.1.149). Catalysed by 1-phosphatidylinositol-5-phosphate 4-kinase: PIP4K2A (136558030), PIP4K2B (136567459), PIP4K2C (136567889).
* 1-Phosphatidyl-D-myo-inositol 4,5-bisphosphate => Phosphatidylinositol-3,4,5-trisphosphate. ATP + 1-Phosphatidyl-D-myo-inositol 4,5-bisphosphate <=> ADP + Phosphatidylinositol-3,4,5-trisphosphate (R04545, EC 2.7.1.153). Catalysed by phosphatidylinositol-4,5-bisphosphate 3-kinase catalytic subunit alpha/beta/delta: PIK3CB (136560512), PIK3CA (136560860), PIK3CD (136565364); phosphoinositide-3-kinase regulatory subunit alpha/beta/delta: PIK3R3, PIK3R2, PIK3R1.
* Phosphatidylinositol-3,4,5-trisphosphate => 1-Phosphatidyl-D-myo-inositol 4,5-bisphosphate. Phosphatidylinositol-3,4,5-trisphosphate + H2O <=> 1-Phosphatidyl-D-myo-inositol 4,5-bisphosphate + Orthophosphate (R04513, EC 3.1.3.67). Catalysed by phosphatidylinositol-3,4,5-trisphosphate 3-phosphatase and dual-specificity protein phosphatase PTEN: PTEN.
* 1-Phosphatidyl-D-myo-inositol 4,5-bisphosphate => 1-Phosphatidyl-1D-myo-inositol 5-phosphate. 1-Phosphatidyl-D-myo-inositol 4,5-bisphosphate + H2O <=> 1-Phosphatidyl-1D-myo-inositol 5-phosphate + Orthophosphate (R08981, EC 3.1.3.78). Catalysed by phosphatidylinositol-4,5-bisphosphate 4-phosphatase: PIP4P2 (136566396).
* Phosphatidylinositol-3,4,5-trisphosphate => 1-Phosphatidyl-1D-myo-inositol 3,4-bisphosphate. Phosphatidylinositol-3,4,5-trisphosphate + H2O <=> 1-Phosphatidyl-1D-myo-inositol 3,4-bisphosphate + Orthophosphate (R09827, EC 3.1.3.36, 3.1.3.86). Catalysed by inositol polyphosphate 5-phosphatase INPP5B/F: OCRL, INPP5B; phosphatidylinositol-3,4,5-trisphosphate 5-phosphatase 1: INPP5D (136560682); phosphatidylinositol-3,4,5-trisphosphate 5-phosphatase 2: 136562604, INPPL1 (136571521); inositol polyphosphate 5-phosphatase INPP5E: INPP5E; synaptojanin: SYNJ2, SYNJ1.
* 1-Phosphatidyl-1D-myo-inositol 3,4-bisphosphate => 1-Phosphatidyl-1D-myo-inositol 4-phosphate. 1-Phosphatidyl-1D-myo-inositol 3,4-bisphosphate + H2O <=> 1-Phosphatidyl-1D-myo-inositol 4-phosphate + Orthophosphate (R06875, EC 3.1.3.64). Catalysed by myotubularin: MTM1.
* 1-Phosphatidyl-1D-myo-inositol 4-phosphate => 1,2-Diacyl-sn-glycerol + 1D-myo-Inositol 1,4-bisphosphate. 1-Phosphatidyl-1D-myo-inositol 4-phosphate + H2O <=> 1D-myo-Inositol 1,4-bisphosphate + 1,2-Diacyl-sn-glycerol (R10952, EC 3.1.4.11). Catalysed by phosphatidylinositol phospholipase C, gamma-1: PLCG1, 136567423; phosphatidylinositol phospholipase C, delta: PLCD1, PLCD4, PLCD3; phosphatidylinositol phospholipase C, beta: PLCB4, PLCB1, PLCB2; phosphatidylinositol phospholipase C, gamma-2: PLCG2.
* 1-Phosphatidyl-1D-myo-inositol 4-phosphate => 1-Phosphatidyl-D-myo-inositol. 1-Phosphatidyl-1D-myo-inositol 4-phosphate + H2O <=> 1-Phosphatidyl-D-myo-inositol + Orthophosphate (R11680, EC 3.1.3.-). Catalysed by phosphatidylinositol 4-phosphatase: SACM1L (136560462); phosphatidylinositol 4-phosphatase: INPP5F (136559453).
* 1-Phosphatidyl-D-myo-inositol => 1-Phosphatidyl-1D-myo-inositol 5-phosphate. ATP + 1-Phosphatidyl-D-myo-inositol <=> ADP + 1-Phosphatidyl-1D-myo-inositol 5-phosphate (R10951, EC 2.7.1.150). Catalysed by 1-phosphatidylinositol-3-phosphate 5-kinase: PIKFYVE.

Other genes on the map
* CALM2 (136554510): calmodulin [K02183]
* 136557332: calmodulin [K02183]
* CALM1 (136558094): calmodulin [K02183]
* CALML4 (136562359): calmodulin [K02183]
* PRKCA (136566632): classical protein kinase C alpha type [K02677; EC 2.7.11.13]
* ITPR1 (136561783): inositol 1,4,5-triphosphate receptor type 1 [K04958]
* ITPR2 (136556372): inositol 1,4,5-triphosphate receptor type 2 [K04959]
* BPNT2 (136564959): Golgi-resident PAP phosphatase [K15759; EC 3.1.3.7]
* PRKCB (136563464): classical protein kinase C beta type [K19662; EC 2.7.11.13]
